Organism: Frischella perrara. Proteins placed by automatic annotation (unreviewed entries).

Sub-pathway: CDP-diacylglycerol from sn-glycerol 3-phosphate
Step 1 of 3: glycerol-3-phosphate 1-O-acyltransferase (EC 2.3.1.15). Genes: plsB (FPB0191_00188, A0A0A7RXM2)
  sn-glycerol 3-phosphate + an acyl-CoA = a 1-acyl-sn-glycero-3-phosphate + CoA [RHEA:15325]
Step 2 of 3: 1-acylglycerol-3-phosphate O-acyltransferase (EC 2.3.1.51). Genes: FPB0191_00401 (A0A0A7RY58)
  a 1-acyl-sn-glycero-3-phosphate + an acyl-CoA = a 1,2-diacyl-sn-glycero-3-phosphate + CoA [RHEA:19709]
Step 3 of 3: phosphatidate cytidylyltransferase (EC 2.7.7.41). Genes: FPB0191_02016 (A0A0A7S4Q4)
  a 1,2-diacyl-sn-glycero-3-phosphate + CTP + H(+) = a CDP-1,2-diacyl-sn-glycerol + diphosphate [RHEA:16229]

Pathway: CDP-diacylglycerol biosynthesis (phospholipid metabolism) in Frischella perrara.
